Gluconeogenesis in Salibacterium qingdaonense

Class: Carbohydrate biosynthesis. Proteins placed by automatic annotation (unreviewed entries).

Member: glucose-6-phosphate isomerase (EC 5.3.1.9). Genes: pgi (SAMN04488054_14020, A0A1I4QDX5)
  alpha-D-glucose 6-phosphate = beta-D-fructose 6-phosphate [RHEA:11816]
Member: triose-phosphate isomerase (EC 5.3.1.1). Genes: tpiA (SAMN04488054_10616, A0A1I4KVP7), tpiA (SAMN04488054_12233, A0A1I4P2B9)
  D-glyceraldehyde 3-phosphate = dihydroxyacetone phosphate [RHEA:18585]
Member: phosphoenolpyruvate carboxykinase (ATP) (EC 4.1.1.49). Genes: pckA (SAMN04488054_11455, A0A1I4MZF0)
  oxaloacetate + ATP = phosphoenolpyruvate + ADP + CO2 [RHEA:18617]
